Organism: Ruegeria profundi. Proteins placed by automatic annotation (unreviewed entries).

Member: UDP-glucose 4-epimerase (EC 5.1.3.2). Genes: AVO44_17395 (A0A0X3TNN8)
  UDP-alpha-D-glucose = UDP-alpha-D-galactose [RHEA:22168]

Pathway: galactose metabolism (carbohydrate metabolism) in Ruegeria profundi.
